Anaplerotic Reactions in Clostridium populeti 743A
Subsystem of EMBL GEMs Clostridium populeti 743A, a genome-scale metabolic model of Clostridium populeti 743A. It holds 5 reactions and 4 genes.
The model file names no subsystems; reactions are grouped by the subsystem or pathway that their identifiers have in BiGG, VMH, KEGG or MetaCyc, so a group may be only a fragment of its pathway.

1. Malic enzyme (NAD) (ME1), EC 1.1.1.39
   L-Malate + NAD+ -> CO2 + NADH + Pyruvate  (cytosol)
   Genes: WP_092560659.1

2. Malic enzyme (NADP) (ME2), EC 1.1.1.40
   L-Malate + NADP+ -> CO2 + NADPH + Pyruvate  (cytosol)
   Genes: WP_092560659.1

3. Inorganic diphosphatase (PPA), EC 3.6.1.1
   H2O + Diphosphate -> H+ + 2 Phosphate  (cytosol)
   Genes: WP_092559061.1 or WP_092562594.1

4. Inorganic triphosphatase (PPA2), EC 3.6.1.25
   H2O + Inorganic triphosphate -> H+ + Phosphate + Diphosphate  (cytosol)
   Genes: WP_092562594.1

5. Phosphoenolpyruvate carboxykinase (PPCK), EC 4.1.1.49
   ATP + Oxaloacetate -> ADP + CO2 + Phosphoenolpyruvate  (cytosol)
   Genes: WP_092563172.1